One subsystem of EMBL GEMs unicellular cyanobacterium SU2, a genome-scale metabolic model of unicellular cyanobacterium SU2: 5 reactions and 1 gene.
The model file names no subsystems; reactions are grouped by the subsystem or pathway that their identifiers have in BiGG, VMH, KEGG or MetaCyc, so a group may be only a fragment of its pathway.

1. Fatty acid  CoA ligase  hexadecanoate, EC 6.2.1.3
   ATP + CoA + Hexadecanoate (n-C16:0) => AMP + Palmitoyl-CoA (n-C16:0CoA) + Diphosphate  (cytosol)
   Genes: WP_085435768.1

2. Fatty acid  CoA ligase  hexadecenoate
   ATP + CoA + Hexadecenoate (n-C16:1) => AMP + Hexadecenoyl-CoA (n-C16:1CoA) + Diphosphate  (cytosol)
   Genes: WP_085435768.1

3. Fatty acid  CoA ligase  octadecanoate, EC 6.2.1.3
   ATP + CoA + Octadecanoate (n-C18:0) => AMP + Diphosphate + Stearoyl-CoA (n-C18:0CoA)  (cytosol)
   Genes: WP_085435768.1

4. Fatty acid  CoA ligase  octadecenoate
   ATP + CoA + Octadecenoate (n-C18:1) => AMP + Octadecenoyl-CoA (n-C18:1CoA) + Diphosphate  (cytosol)
   Genes: WP_085435768.1

5. Fatty-acid--CoA ligase (octanoate), EC 6.2.1.3
   ATP + CoA + Octanoate (n-C8:0) => AMP + Octanoyl-CoA (n-C8:0CoA) + Diphosphate  (cytosol)
   Genes: WP_085435768.1

Subsystem: Fatty acid activation